Nicotinate and nicotinamide metabolism in unclassified Prevotella (metagenomic species pangenome msp_0746)
Subsystem of Gut microbiome atlas model msp_0746, a genome-scale metabolic model of unclassified Prevotella (metagenomic species pangenome msp_0746). It holds 19 reactions.
The model file names no subsystems; reactions are grouped by the subsystem or pathway that their identifiers have in BiGG, VMH, KEGG or MetaCyc, so a group may be only a fragment of its pathway.

1. NAD+ phosphohydrolase, EC 3.6.1.22, 3.6.1.9
   H2O + NAD -> AMP + Nicotinamide ribonucleotide  (cytosol)

2. ATP:nicotinamide-nucleotide adenylyltransferase, EC 2.7.7.1, 2.7.7.18
   ATP + Nicotinamide ribonucleotide <-> NAD + PPi  (cytosol)

3. Nicotinamide-D-ribonucleotide amidohydrolase, EC 3.5.1.42
   H2O + Nicotinamide ribonucleotide -> NH3 + Nicotinate ribonucleotide  (cytosol)

4. ATP:nicotinamide-nucleotide adenylyltransferase, EC 2.7.7.1, 2.7.7.18
   ATP + Nicotinate ribonucleotide <-> PPi + Deamido-NAD  (cytosol)

5. Deamino-NAD+:ammonia ligase (AMP-forming), EC 6.3.1.5
   ATP + NH3 + Deamido-NAD -> NAD + PPi + AMP  (cytosol)

6. Deamido-NAD+:L-glutamine amido-ligase (AMP-forming), EC 6.3.5.1
   H2O + ATP + L-Glutamine + Deamido-NAD -> NAD + PPi + AMP + L-Glutamate  (cytosol)

7. Deamino-NAD+ nucleotidohydrolase, EC 3.6.1.9, 3.6.1.22
   H2O + Deamido-NAD -> AMP + Nicotinate ribonucleotide  (cytosol)

8. Nicotinate D-ribonucleotide phosphohydrolase, EC 3.1.3.5
   H2O + Nicotinate ribonucleotide -> Phosphate + H+ + Nicotinate D-ribonucleoside  (cytosol)

9. Nicotinate D-ribonucleoside:orthophosphate ribosyltransferase, EC 2.4.2.1
   Phosphate + Nicotinate D-ribonucleoside <-> Niacin + Ribose 1-phosphate  (cytosol)

10. N-Ribosylnicotinamide:orthophosphate ribosyltransferase, EC 2.4.2.1
   Phosphate + N-Ribosylnicotinamide <-> Nicotinamide + Ribose 1-phosphate  (cytosol)

11. Nicotinamide amidohydrolase, EC 3.5.1.19
   H2O + Nicotinamide -> NH3 + Niacin  (cytosol)

12. Nicotinate-nucleotide:pyrophosphate phosphoribosyltransferase, EC 2.4.2.19
   CO2 + PPi + Nicotinate ribonucleotide <-> 2 H+ + PRPP + Quinolinate  (cytosol)

13. Nicotinamide ribonucleotide phosphohydrolase, EC 3.1.3.5
   H2O + Nicotinamide ribonucleotide -> Phosphate + H+ + N-Ribosylnicotinamide  (cytosol)

14. ATP:NAD+ 2'-phosphotransferase, EC 2.7.1.23
   ATP + NAD -> NADP + ADP  (cytosol)

15. NADPH:NAD+ oxidoreductase (B-specific), EC 1.6.1.1, 1.6.1.2
   NAD + NADPH <-> NADH + NADP  (cytosol)

16. L-aspartate oxidase, EC 1.4.3.16
   O2 + L-Aspartate -> H2O2 + H+ + Iminoaspartate  (cytosol)

17. quinolinate synthase, EC 2.5.1.72
   Glycerone-phosphate + Iminoaspartate -> 2 H2O + Phosphate + H+ + Quinolinate  (cytosol)

18. 2,3-Dimethylmalate hydro-lyase, EC 4.2.1.85
   2,3-Dimethylmalate <-> H2O + Dimethylmaleic acid  (cytosol)

19. Pyrazinamidase, EC 3.5.1.-
   H2O + Maleamate -> NH3 + Maleate  (cytosol)